Organism: Sphingomonas endophytica. Proteins placed by automatic annotation (unreviewed entries).

Sub-pathway: 7,8-dihydroneopterin triphosphate from GTP
Step 1 of 1: GTP cyclohydrolase I (EC 3.5.4.16). Genes: folE (NS334_04850, A0A147I6W5)
  GTP + H2O = 7,8-dihydroneopterin 3'-triphosphate + formate + H(+) [RHEA:17473]

Pathway: 7,8-dihydroneopterin triphosphate biosynthesis (cofactor biosynthesis) in Sphingomonas endophytica.
